# Vesicle trafficking > exocytic trafficking > exocytosis regulation

Organism: Brassica oleracea
Source: MapMan bin assignment (PLAZA 5.0)

Vesicle trafficking > exocytic trafficking > exocytosis regulation > Exocyst-associated SCD complex (6):
- BolC7t43936H
- BolC7t43948H
- BolC1t01978H
- BolC5t34881H
- BolC6t35520H
- BolC7t44917H

Vesicle trafficking > exocytic trafficking > exocytosis regulation > regulatory protein (SCAMP) (11):
- BolC1t03780H
- BolC4t22903H
- BolC4t24256H
- BolC5t28978H
- BolC5t29688H
- BolC5t32674H
- BolC7t40458H
- BolC8t46866H
- BolC8t48009H
- BolC8t52800H
- BolC9t54971H

Vesicle trafficking > exocytic trafficking > exocytosis regulation > regulatory protein (NERD1) (2):
BolC8t50252H, BolC7t45128H

Identifier: 22.5.2
Parent bin: Vesicle trafficking > exocytic trafficking
Child terms with annotated genes: Vesicle trafficking > exocytic trafficking > exocytosis regulation > Exocyst-associated SCD complex (6); Vesicle trafficking > exocytic trafficking > exocytosis regulation > regulatory protein (SCAMP) (11); Vesicle trafficking > exocytic trafficking > exocytosis regulation > regulatory protein (NERD1) (2)
